L-valine biosynthesis in Bacillus gobiensis

Class: Amino-acid biosynthesis. Proteins placed by automatic annotation (unreviewed entries).

Sub-pathway: L-valine from pyruvate
Step 1 of 4: acetolactate synthase (EC 2.2.1.6). Genes: AM592_09890 (A0A0M3R9R2), AM592_09885 (A0A0M5JIW0)
  2 pyruvate + H(+) = (2S)-2-acetolactate + CO2 [RHEA:25249]
Step 2 of 4: ketol-acid reductoisomerase (NADP(+)) (EC 1.1.1.86); ketol-acid reductoisomerase [NAD(P)(+)] (EC 1.1.1.383). Genes: ilvC (AM592_09880, A0A0M4FU70)
  (2R)-2,3-dihydroxy-3-methylbutanoate + NADP(+) = (2S)-2-acetolactate + NADPH + H(+) [RHEA:22068]
  (2R,3R)-2,3-dihydroxy-3-methylpentanoate + NADP(+) = (S)-2-ethyl-2-hydroxy-3-oxobutanoate + NADPH + H(+) [RHEA:13493]
Step 3 of 4: dihydroxy-acid dehydratase (EC 4.2.1.9). Genes: ilvD (AM592_06880, A0A0M4FFZ2), ilvD (AM592_09485, A0A0M4FR64)
  (2R,3R)-2,3-dihydroxy-3-methylpentanoate = (S)-3-methyl-2-oxopentanoate + H2O [RHEA:27694]
  (2R)-2,3-dihydroxy-3-methylbutanoate = 3-methyl-2-oxobutanoate + H2O [RHEA:24809]
Step 4 of 4: branched-chain-amino-acid transaminase (EC 2.6.1.42). Genes: AM592_15555 (A0A0M3RAA7), ilvE (AM592_09895, A0A0M4G973)
  L-isoleucine + 2-oxoglutarate = (S)-3-methyl-2-oxopentanoate + L-glutamate [RHEA:24801]
  L-leucine + 2-oxoglutarate = 4-methyl-2-oxopentanoate + L-glutamate [RHEA:18321]
  L-valine + 2-oxoglutarate = 3-methyl-2-oxobutanoate + L-glutamate [RHEA:24813]
